IMP biosynthesis via de novo pathway in Sanguibacter gelidistatuariae

Class: Purine metabolism. Proteins placed by automatic annotation (unreviewed entries).

Sub-pathway: IMP from 5-formamido-1-(5-phospho-D-ribosyl)imidazole-4-carboxamide
Step 1 of 1: IMP cyclohydrolase (EC 3.5.4.10); phosphoribosylaminoimidazolecarboxamide formyltransferase (EC 2.1.2.3). Genes: purH (SAMN05216410_1681, A0A1G6KTA7)
  IMP + H2O = 5-formamido-1-(5-phospho-D-ribosyl)imidazole-4-carboxamide [RHEA:18445]
  (6R)-10-formyltetrahydrofolate + 5-amino-1-(5-phospho-beta-D-ribosyl)imidazole-4-carboxamide = 5-formamido-1-(5-phospho-D-ribosyl)imidazole-4-carboxamide + (6S)-5,6,7,8-tetrahydrofolate [RHEA:22192]

Sub-pathway: N(1)-(5-phospho-D-ribosyl)glycinamide from 5-phospho-alpha-D-ribose 1-diphosphate
Step 1 of 2: amidophosphoribosyltransferase (EC 2.4.2.14). Genes: purF (SAMN05216410_1029, A0A1G6HJC2)
  5-phospho-beta-D-ribosylamine + L-glutamate + diphosphate = 5-phospho-alpha-D-ribose 1-diphosphate + L-glutamine + H2O [RHEA:14905]
Step 2 of 2: phosphoribosylamine--glycine ligase (EC 6.3.4.13). Genes: purD (SAMN05216410_0934, A0A1G6HCX3)
  5-phospho-beta-D-ribosylamine + glycine + ATP = N(1)-(5-phospho-beta-D-ribosyl)glycinamide + ADP + phosphate + H(+) [RHEA:17453]

Sub-pathway: N(2)-formyl-N(1)-(5-phospho-D-ribosyl)glycinamide from N(1)-(5-phospho-D-ribosyl)glycinamide (10-formyl THF route)
Step 1 of 1: phosphoribosylglycinamide formyltransferase 1 (EC 2.1.2.2). Genes: purN (SAMN05216410_1677, A0A1G6KT20)
  N(1)-(5-phospho-beta-D-ribosyl)glycinamide + (6R)-10-formyltetrahydrofolate = N(2)-formyl-N(1)-(5-phospho-beta-D-ribosyl)glycinamide + (6S)-5,6,7,8-tetrahydrofolate + H(+) [RHEA:15053]

Sub-pathway: N(2)-formyl-N(1)-(5-phospho-D-ribosyl)glycinamide from N(1)-(5-phospho-D-ribosyl)glycinamide (formate route)
Step 1 of 1: phosphoribosylglycinamide formyltransferase 2 (EC 6.3.1.21). Genes: purT (SAMN05216410_0925, A0A1G6HCW8)
  N(1)-(5-phospho-beta-D-ribosyl)glycinamide + formate + ATP = N(2)-formyl-N(1)-(5-phospho-beta-D-ribosyl)glycinamide + ADP + phosphate + H(+) [RHEA:24829]

Sub-pathway: 5-amino-1-(5-phospho-D-ribosyl)imidazole from N(2)-formyl-N(1)-(5-phospho-D-ribosyl)glycinamide
Step 1 of 2: phosphoribosylformylglycinamidine synthase (EC 6.3.5.3). Genes: purS (SAMN05216410_0939, A0A1G6HDI3), purL (SAMN05216410_0968, A0A1G6HEG7)
  N(2)-formyl-N(1)-(5-phospho-beta-D-ribosyl)glycinamide + L-glutamine + ATP + H2O = 2-formamido-N(1)-(5-O-phospho-beta-D-ribosyl)acetamidine + L-glutamate + ADP + phosphate + H(+) [RHEA:17129]
Step 1 of 2: phosphoribosylformylglycinamidine synthase (EC 6.3.5.3); glutaminase (EC 3.5.1.2). Genes: purQ (SAMN05216410_0940, A0A1G6HDJ0)
  N(2)-formyl-N(1)-(5-phospho-beta-D-ribosyl)glycinamide + L-glutamine + ATP + H2O = 2-formamido-N(1)-(5-O-phospho-beta-D-ribosyl)acetamidine + L-glutamate + ADP + phosphate + H(+) [RHEA:17129]
  L-glutamine + H2O = L-glutamate + NH4(+) [RHEA:15889]
Step 2 of 2: phosphoribosylformylglycinamidine cyclo-ligase (EC 6.3.3.1). Genes: purM (SAMN05216410_1030, A0A1G6HJD2)
  2-formamido-N(1)-(5-O-phospho-beta-D-ribosyl)acetamidine + ATP = 5-amino-1-(5-phospho-beta-D-ribosyl)imidazole + ADP + phosphate + H(+) [RHEA:23032]

Sub-pathway: 5-amino-1-(5-phospho-D-ribosyl)imidazole-4-carboxylate from 5-amino-1-(5-phospho-D-ribosyl)imidazole (N5-CAIR route)
Step 1 of 2: 5-(carboxyamino)imidazole ribonucleotide synthase (EC 6.3.4.18). Genes: purK (SAMN05216410_2588, A0A1G6QMG2)
  5-amino-1-(5-phospho-beta-D-ribosyl)imidazole + hydrogencarbonate + ATP = 5-carboxyamino-1-(5-phospho-D-ribosyl)imidazole + ADP + phosphate + 2 H(+) [RHEA:19317]
Step 2 of 2: 5-(carboxyamino)imidazole ribonucleotide mutase (EC 5.4.99.18). Genes: purE (SAMN05216410_2589, A0A1G6QNK1)
  5-carboxyamino-1-(5-phospho-D-ribosyl)imidazole + H(+) = 5-amino-1-(5-phospho-D-ribosyl)imidazole-4-carboxylate [RHEA:13193]

Sub-pathway: 5-amino-1-(5-phospho-D-ribosyl)imidazole-4-carboxamide from 5-amino-1-(5-phospho-D-ribosyl)imidazole-4-carboxylate
Step 1 of 2: phosphoribosylaminoimidazolesuccinocarboxamide synthase (EC 6.3.2.6). Genes: purC (SAMN05216410_0935, A0A1G6HDY9)
  5-amino-1-(5-phospho-D-ribosyl)imidazole-4-carboxylate + L-aspartate + ATP = (2S)-2-[5-amino-1-(5-phospho-beta-D-ribosyl)imidazole-4-carboxamido]succinate + ADP + phosphate + 2 H(+) [RHEA:22628]

Sub-pathway: formate from 10-formyl-5,6,7,8-tetrahydrofolate
Step 1 of 1: formyltetrahydrofolate deformylase (EC 3.5.1.10). Genes: purU (SAMN05216410_1705, A0A1G6KYH0)
  (6R)-10-formyltetrahydrofolate + H2O = (6S)-5,6,7,8-tetrahydrofolate + formate + H(+) [RHEA:19833]
